Organism: Brassica rapa FPsc
Source: Brapa_fpscCyc enzyme list, placed on PMN pathways by enzyme name (computationally predicted pathway/genome database)

Reactions in order:
1. L-arginine + H+ => agmatine + CO2 (EC 4.1.1.19; location: periplasm (sensu Gram-negative Bacteria), cytosol)
   enzyme: arginine decarboxylase, biosynthetic, encoded by Brara.H01183, Brara.A00352, Brara.A00353, Brara.K00332
2. H2O + agmatine => ammonium + N-carbamoylputrescine (EC 3.5.3.12)
   enzyme: agmatine deaminase, encoded by Brara.C00333, Brara.J02447
3. 2 H+ + N-carbamoylputrescine + H2O => putrescine + CO2 + ammonium (EC 3.5.1.53)
   enzyme: N-carbamoylputrescine amidohydrolase, encoded by Brara.D01638
4. H2O + L-arginine => urea + L-ornithine (EC 3.5.3.1)
   enzyme: arginase, encoded by Brara.C02579
5. L-ornithine + H+ => putrescine + CO2 (EC 4.1.1.17)
   no enzyme is linked to this step in the database
6. S-adenosyl-L-methionine + H+ => S-adenosyl 3-(methylsulfanyl)propylamine + CO2 (EC 4.1.1.50)
   enzyme: S-adenosylmethionine decarboxylase, encoded by Brara.E03578, Brara.C00859, Brara.C00700, Brara.B00795, Brara.C02987, Brara.A03903, Brara.J01921, Brara.J01690
7. putrescine + S-adenosyl 3-(methylsulfanyl)propylamine => H+ + spermidine + S-methyl-5'-thioadenosine (EC 2.5.1.16)
   enzyme: spermidine synthase, encoded by Brara.J02724, Brara.I03211, Brara.J00820, Brara.H02195, Brara.G00966, Brara.B01473
8. spermidine + S-adenosyl 3-(methylsulfanyl)propylamine => H+ + spermine + S-methyl-5'-thioadenosine (EC 2.5.1.22)
   enzyme: spermine synthase, encoded by Brara.J00820, Brara.B01473, Brara.B00829, Brara.J01631

Genes (24): Brara.H01183, Brara.A00352, Brara.A00353, Brara.K00332, Brara.C00333, Brara.J02447, Brara.D01638, Brara.C02579, Brara.E03578, Brara.C00859, Brara.C00700, Brara.B00795, Brara.C02987, Brara.A03903, Brara.J01921, Brara.J01690, Brara.J02724, Brara.I03211, Brara.J00820, Brara.H02195, Brara.G00966, Brara.B01473, Brara.B00829, Brara.J01631

The pathway described above is: superpathway of polyamine biosynthesis II

Identifier: POLYAMINSYN3-PWY
Synonyms: polyamn
Pathway class: Amide, Amidine, Amine, and Polyamine Biosynthesis
Sub-pathways: spermidine biosynthesis I; putrescine biosynthesis III; putrescine biosynthesis II
Evidence in the reference record: computational

Summary (from the reference record of this pathway):
The polyamines (the most common of which are putrescine, spermidine, and spermine) are a group of positively charged organic polycations that are involved in many biological processes, including binding to nucleic acids, stabilizing membranes, and stimulating several enzymes [PMID 3157043, 4873311, 1409623, 2185470]. While it is clear that polyamines are essential for normal cell growth, we still do not fully understand their specific molecular functions in vivo [PMID 3157043]. putrescine and spermidine are found in all life forms, and spermine is found mostly in eukaryotes. In plants, the biosynthesis of polyamines proceeds through N-carbamoylputrescine. The enzyme involved in reaction from N-carbamoylputrescine to putrescine has recently been described [PMID 12435743].
